RNA processing > pre-mRNA splicing > U2-type-intron-specific major spliceosome > U2 small nuclear ribonucleoprotein particle (snRNP) > splicing factor 3B complex
Carpinus fangiana, MapMan bin assignment (PLAZA 5.0)

Identifier: 16.2.1.2.4
Parent bin: RNA processing > pre-mRNA splicing > U2-type-intron-specific major spliceosome > U2 small nuclear ribonucleoprotein particle (snRNP)
Child terms with annotated genes: RNA processing > pre-mRNA splicing > U2-type-intron-specific major spliceosome > U2 small nuclear ribonucleoprotein particle (snRNP) > splicing factor 3B complex > component SF3B1 (1); RNA processing > pre-mRNA splicing > U2-type-intron-specific major spliceosome > U2 small nuclear ribonucleoprotein particle (snRNP) > splicing factor 3B complex > component SF3B2 (1); RNA processing > pre-mRNA splicing > U2-type-intron-specific major spliceosome > U2 small nuclear ribonucleoprotein particle (snRNP) > splicing factor 3B complex > component SF3B3 (1); RNA processing > pre-mRNA splicing > U2-type-intron-specific major spliceosome > U2 small nuclear ribonucleoprotein particle (snRNP) > splicing factor 3B complex > component SF3B4 (2); RNA processing > pre-mRNA splicing > U2-type-intron-specific major spliceosome > U2 small nuclear ribonucleoprotein particle (snRNP) > splicing factor 3B complex > component SF3B5 (1); RNA processing > pre-mRNA splicing > U2-type-intron-specific major spliceosome > U2 small nuclear ribonucleoprotein particle (snRNP) > splicing factor 3B complex > component SF3B6 (1)

RNA processing > pre-mRNA splicing > U2-type-intron-specific major spliceosome > U2 small nuclear ribonucleoprotein particle (snRNP) > splicing factor 3B complex > component SF3B1 (1):
- Cfa022297

RNA processing > pre-mRNA splicing > U2-type-intron-specific major spliceosome > U2 small nuclear ribonucleoprotein particle (snRNP) > splicing factor 3B complex > component SF3B2 (1):
Cfa004795

RNA processing > pre-mRNA splicing > U2-type-intron-specific major spliceosome > U2 small nuclear ribonucleoprotein particle (snRNP) > splicing factor 3B complex > component SF3B3 (1):
- Cfa001548

RNA processing > pre-mRNA splicing > U2-type-intron-specific major spliceosome > U2 small nuclear ribonucleoprotein particle (snRNP) > splicing factor 3B complex > component SF3B4 (2):
Cfa018514, Cfa017067

RNA processing > pre-mRNA splicing > U2-type-intron-specific major spliceosome > U2 small nuclear ribonucleoprotein particle (snRNP) > splicing factor 3B complex > component SF3B5 (1):
Cfa022948

RNA processing > pre-mRNA splicing > U2-type-intron-specific major spliceosome > U2 small nuclear ribonucleoprotein particle (snRNP) > splicing factor 3B complex > component SF3B6 (1):
Cfa009890
